A KEGG organism pathway
Organism: Paenibacillus glucanolyticus (Prokaryotes > Bacteria > Bacilli > Paenibacillus)
The steps and any description are KEGG's general ones. This genome's genes are matched to them by orthology.
Only part of this genome's gene assignments is listed here.

[Reactions]
  5,10-Methenyltetrahydrofolate => Tetrahydrofolate. 5'-Phosphoribosylglycinamide + 5,10-Methenyltetrahydrofolate + H2O <=> 5'-Phosphoribosyl-N-formylglycinamide + Tetrahydrofolate (R04326, EC 2.1.2.2). Catalysed by phosphoribosylglycinamide formyltransferase 1: A3958_13830.
  10-Formyltetrahydrofolate <=> Tetrahydrofolate. 10-Formyltetrahydrofolate + 5'-Phosphoribosylglycinamide <=> Tetrahydrofolate + 5'-Phosphoribosyl-N-formylglycinamide (R04325, EC 2.1.2.2). Catalysed by phosphoribosylglycinamide formyltransferase 1: A3958_13830.
  10-Formyltetrahydrofolate <=> Tetrahydrofolate. 10-Formyltetrahydrofolate + 1-(5'-Phosphoribosyl)-5-amino-4-imidazolecarboxamide <=> Tetrahydrofolate + 1-(5'-Phosphoribosyl)-5-formamido-4-imidazolecarboxamide (R04560, EC 2.1.2.3). Catalysed by phosphoribosylaminoimidazolecarboxamide formyltransferase / IMP cyclohydrolase: purH (A3958_13835).

[Other genes on the map]
  A3958_20595: dihydrolipoyl dehydrogenase [K00382; EC 1.8.1.4]
  A3958_22715: glycine cleavage system protein H [K02437]

The pathway described above: One carbon pool by folate - Paenibacillus glucanolyticus
KEGG pathway pglu00670
Class: Metabolism > Metabolism of cofactors and vitamins
